Organism: Triticum aestivum
Source: MapMan bin assignment (PLAZA 5.0)

Subgroup 1 (5):
LOC123091677, LOC123096608, LOC123103040, LOC123111210, LOC123120315

MapMan bin: Protein homeostasis > ubiquitin-proteasome system > ubiquitin-fold protein conjugation > HUB conjugation
Identifier: 19.2.2.4
Parent bin: Protein homeostasis > ubiquitin-proteasome system > ubiquitin-fold protein conjugation
Child terms with annotated genes: Protein homeostasis > ubiquitin-proteasome system > ubiquitin-fold protein conjugation > HUB conjugation > ubiquitin-fold protein (HUB) (5)
